Alanine, aspartate and glutamate metabolism in Caldivirga maquilingensis IC-167
Subsystem of KBase model GCF_000018305.1, a genome-scale metabolic model of Caldivirga maquilingensis IC-167. It holds 11 reactions and 13 genes.
The model file names no subsystems; reactions are grouped by the subsystem or pathway that their identifiers have in BiGG, VMH, KEGG or MetaCyc, so a group may be only a fragment of its pathway.

- H2O + O2 + L-Aspartate => NH3 + H2O2 + Oxaloacetate in the cytosol. L-Aspartic acid:oxygen oxidoreductase (deaminating) (EC 1.4.3.16, 1.4.3.2), encoded by CMAQ_RS09215. KEGG R00357.
- 2-Oxoglutarate + L-Aspartate <=> L-Glutamate + Oxaloacetate in the cytosol. L-Aspartate:2-oxoglutarate aminotransferase (EC 2.6.1.1), encoded by CMAQ_RS05310 and CMAQ_RS09255. KEGG R00355.
- L-Glutamine + D-fructose-6-phosphate <=> L-Glutamate + D-Glucosamine phosphate in the cytosol. L-glutamine:D-fructose-6-phosphate isomerase (deaminating) (EC 2.6.1.16), encoded by glmS [CMAQ_RS02835] and CMAQ_RS04245 and glmS [CMAQ_RS02690]. KEGG R00768.
- H2O + NAD + L-Glutamate <=> NADH + NH3 + 2-Oxoglutarate + H+ in the cytosol. L-Glutamate:NAD+ oxidoreductase (deaminating) (EC 1.4.1.2, 1.4.1.3, 1.4.1.4), encoded by CMAQ_RS01045. KEGG R00243.
- H2O + NADP + L-Glutamate <=> NADPH + NH3 + 2-Oxoglutarate + H+ in the cytosol. L-Glutamate:NADP+ oxidoreductase (deaminating) (EC 1.4.1.3, 1.4.1.4), encoded by CMAQ_RS01045. KEGG R00248.
- NADP + 2 L-Glutamate <=> NADPH + 2-Oxoglutarate + L-Glutamine + H+ in the cytosol. L-Glutamate:NADP+ oxidoreductase (transaminating) (EC 1.4.1.13), encoded by CMAQ_RS03110 and CMAQ_RS00155 and CMAQ_RS00325 and CMAQ_RS00150. KEGG R00114.
- H2O + ATP + L-Aspartate + L-Glutamine => PPi + AMP + L-Glutamate + 2 H+ + L-Asparagine in the cytosol. L-aspartate:L-glutamine amido-ligase (AMP-forming) (EC 6.3.5.4), no gene assigned. KEGG R00578.
- ATP + NH3 + L-Glutamate => ADP + Phosphate + L-Glutamine + H+ in the cytosol. L-Glutamate:ammonia ligase (ADP-forming) (EC 6.3.1.2), encoded by CMAQ_RS09080. KEGG R00253.
- Pyruvate + L-Glutamate => 2-Oxoglutarate + L-Alanine in the cytosol. L-Alanine:2-oxoglutarate aminotransferase (EC 2.6.1.2), no gene assigned. KEGG R00258.
- ATP + L-Aspartate + Citrulline <=> PPi + AMP + 2 H+ + L-Argininosuccinate in the cytosol. L-Citrulline:L-aspartate ligase (AMP-forming) (EC 6.3.4.5), encoded by CMAQ_RS03905. KEGG R01954.
- L-Argininosuccinate <=> L-Arginine + Fumarate in the cytosol. 2-(Nomega-L-arginino)succinate arginine-lyase (fumarate-forming) (EC 4.3.2.1), encoded by argH [CMAQ_RS03910]. KEGG R01086.